Pathway: Mycolic acid biosynthesis - Marinilactibacillus sp. 15R
KEGG pathway marr00074
Organism: Marinilactibacillus sp. 15R (Prokaryotes > Bacteria > Bacilli > Marinilactibacillus)
Derived from the reference map by orthology, which does not show that the pathway is active here.
Class: Metabolism > Lipid metabolism

## Reactions
- Malonyl-CoA + Acyl-carrier protein => Malonyl-[acyl-carrier protein]. Malonyl-CoA + Acyl-carrier protein <=> CoA + Malonyl-[acyl-carrier protein] (R01626, EC 2.3.1.39). Catalysed by [acyl-carrier-protein] S-malonyltransferase: BKP56_08660.
- Apo-[acyl-carrier protein] => Acyl-carrier protein. CoA + Apo-[acyl-carrier protein] <=> Adenosine 3',5'-bisphosphate + Acyl-carrier protein (R01625, EC 2.7.8.7). Catalysed by holo-[acyl-carrier protein] synthase: BKP56_04720.

## Other genes on the map
- BKP56_08405: acyl carrier protein [K02078]
- BKP56_08650: acyl carrier protein [K02078]
